Organism: Panicum hallii
Source: MapMan bin assignment (PLAZA 5.0)

Genes assigned to this bin (6):
Pahal.1G258000, Pahal.1G384900, Pahal.3G032600, Pahal.4G273300, Pahal.7G013100, Pahal.7G142700

MapMan bin: RNA biosynthesis > transcriptional regulation > transcription factor (E2F)
Identifier: 15.5.10
Parent bin: RNA biosynthesis > transcriptional regulation
